Organism: Hymenobacter swuensis DY53, genome GCF_000576555.1 (Bacteroidota); 10 of 18 orthologous groups of one pathway present.

- Pgi, Glucose-6-phosphate isomerase (COG0166; EC 5.3.1.9): HSW_RS09195 (WP_052346283.1, 576 aa)
- PfkA, 6-phosphofructokinase, ATP- or PPi-dependent (COG0205; EC 2.7.1.11;EC 2.7.1.90): HSW_RS09560 (WP_044001751.1, 323 aa)
- RbsK, 6-phosphofructokinase, ribokinase family (COG0524; EC 2.7.1.11): HSW_RS03600 (WP_044000865.1, 310 aa), HSW_RS08960 (WP_044001654.1, 336 aa), HSW_RS09740 (WP_052346304.1, 309 aa), HSW_RS14915 (WP_044002574.1, 296 aa)
- Fba, Fructose bisphosphate aldolase, class II (COG0191; EC 4.1.2.13): HSW_RS05100 (WP_044001086.1, 362 aa)
- TpiA, Triosephosphate isomerase (COG0149; EC 5.3.1.1): HSW_RS03470 (WP_044000845.1, 254 aa)
- GapA, Glyceraldehyde-3-phosphate dehydrogenase (COG0057; EC 1.2.1.12): HSW_RS10065 (WP_044001825.1, 335 aa)
- Pgk, 3-phosphoglycerate kinase (COG0126; EC 2.7.2.3): HSW_RS15170 (WP_044002609.1, 395 aa)
- GpmI, Phosphoglycerate mutase, BPG-independent (COG0696; EC 5.4.2.12): HSW_RS01575 (WP_044000554.1, 515 aa)
- Eno, Enolase (COG0148; EC 4.2.1.11): HSW_RS18645 (WP_044003225.1, 423 aa)
- PykF, Pyruvate kinase (COG0469; EC 2.7.1.40): HSW_RS05055 (WP_044001081.1, 479 aa)
Not found in this genome: Glk (COG0837), Hxk (COG5026), OxdD (COG2140), Pfk2 (COG4809), Fba1 (COG3588), FbaB (COG1830), GpmA (COG0588), ApgM (COG3635)

Pathway or system: Glycolysis.
